Organism: Dioscorea dumetorum
Source: MapMan bin assignment (PLAZA 5.0)

Genes assigned to this bin (6):
DDU424G0039 DDU427G0024 DDU500G0073 DDU506G0297 DDU687G0003 DDU908G0001

MapMan bin: RNA biosynthesis > transcriptional regulation > C2C2 transcription factor superfamily > GATA trancription factor families > transcription factor (C-GATA)
Identifier: 15.5.1.3.2
Parent bin: RNA biosynthesis > transcriptional regulation > C2C2 transcription factor superfamily > GATA trancription factor families
